Glycerol fermentation in Zygotorulaspora mrakii

Class: Polyol metabolism. Proteins placed by automatic annotation (unreviewed entries).

Sub-pathway: glycerone phosphate from glycerol (oxidative route)
Step 2 of 2: glycerone kinase (EC 2.7.1.29); triokinase (EC 2.7.1.28). Genes: HG535_0B00260 (A0A7H9AYX9), HG535_0E01760 (A0A7H9B5P8)
  dihydroxyacetone + ATP = dihydroxyacetone phosphate + ADP + H(+) [RHEA:15773]
  D-glyceraldehyde + ATP = D-glyceraldehyde 3-phosphate + ADP + H(+) [RHEA:13941]
